MapMan bin: RNA processing > organelle machinery > RNA modification > C-to-U RNA editing > PPR-type RNA editing factor activities > RNA editing factor (OTP72)
Species: Brassica napus
Database: MapMan bin assignment (PLAZA 5.0)
Identifier: 16.11.3.3.4.26
Parent bin: RNA processing > organelle machinery > RNA modification > C-to-U RNA editing > PPR-type RNA editing factor activities

Genes assigned to this bin (2):
- A01p39750
- C01p50720
